Organism: Parabacteroides gordonii MS-1 = DSM 23371. Proteins placed by automatic annotation (unreviewed entries).

Sub-pathway: XMP from xanthine
Step 1 of 1: xanthine phosphoribosyltransferase (EC 2.4.2.22). Genes: xpt (HMPREF1536_00040, A0A0F5JS59)
  XMP + diphosphate = xanthine + 5-phospho-alpha-D-ribose 1-diphosphate [RHEA:10800]

Pathway: XMP biosynthesis via salvage pathway (purine metabolism) in Parabacteroides gordonii MS-1 = DSM 23371.
